# Solute transport > carrier-mediated transport > MFS superfamily > SP family > monosaccharide transporter (STP)

Organism: Schrenkiella parvula
Source: MapMan bin assignment (PLAZA 5.0)

Genes assigned to this bin (14):
Sp6g01930, Sp2g21500, Sp7g19600, Sp1g37150, Sp5g32380, Sp1g09930, Sp3g17960, Sp3g04890, Sp3g17950, Sp1g06080, Sp2g21470, Sp2g23880, Sp2g24720, Sp1g29740

Identifier: 24.2.2.1.6
Parent bin: Solute transport > carrier-mediated transport > MFS superfamily > SP family
